N(7)-methylguanine-tRNA biosynthesis in Flavobacterium noncentrifugens

Class: tRNA modification. Proteins placed by automatic annotation (unreviewed entries).

Member: tRNA (guanine(46)-N(7))-methyltransferase (EC 2.1.1.33). Genes: trmB (SAMN04487935_2985, A0A1G9ANX1)
  guanosine(46) in tRNA + S-adenosyl-L-methionine = N(7)-methylguanosine(46) in tRNA + S-adenosyl-L-homocysteine [RHEA:42708]
